Pathway: Glycosaminoglycan degradation - Leptopilina boulardi
KEGG pathway lbd00531
Organism: Leptopilina boulardi (Eukaryotes > Animals > Insects > Hymenoptera)
Projected from a reference pathway through KEGG orthologs, so not all of it need apply to this organism.
Only part of this genome's gene assignments is listed here.
Class: Metabolism > Glycan biosynthesis and metabolism

[Heparan sulfate degradation (module M00078, partly present)]
Step 1: Heparan sulfate <=> (GlcA)2 (GlcN)1 (GlcNAc)1 (LIdoA)1 (S)4. Heparan sulfate + H2O <=> Heparan sulfate + G13034 (R07811, EC 3.2.1.166). Catalysed by heparanase: 127280844.
Step 2: (GlcA)2 (GlcN)1 (GlcNAc)1 (LIdoA)1 (S)4 => (GlcA)2 (GlcN)1 (GlcNAc)1 (LIdoA)1 (S)3. G13034 + H2O <=> G13035 + Sulfate (R07812, EC 3.1.6.13). Catalysed by iduronate 2-sulfatase: Ids (127286491).
Step 3: (GlcA)2 (GlcN)1 (GlcNAc)1 (LIdoA)1 (S)3 => (GlcA)2 (GlcN)1 (GlcNAc)1 (S)3. Reaction R07813.
Step 4: (GlcA)2 (GlcN)1 (GlcNAc)1 (S)3 => (GlcA)2 (GlcN)1 (GlcNAc)1 (S)2. G13036 + H2O <=> G13037 + Sulfate (R07814, EC 3.10.1.1). Catalysed by N-sulfoglucosamine sulfohydrolase: Sgsh (127289620).
Step 5: (GlcA)2 (GlcN)1 (GlcNAc)1 (S)2 => (GlcA)2 (GlcNAc)2 (S)2. Acetyl-CoA + G13037 <=> CoA + G13038 (R07815, EC 2.3.1.78). Catalysed by heparan-alpha-glucosaminide N-acetyltransferase: 127286557.
Step 6: (GlcA)2 (GlcNAc)2 (S)2 => (GlcA)2 (GlcNAc)1 (S)2. G13038 + H2O <=> G13039 + N-Acetyl-D-glucosamine (R07816, EC 3.2.1.50). Catalysed by alpha-N-acetylglucosaminidase: Naglu (127280557).
Step 7: (GlcA)2 (GlcNAc)1 (S)2 => (GlcA)2 (GlcNAc)1 (S)1. Reaction R07817.
Step 8: (GlcA)2 (GlcNAc)1 (S)1 => (GlcA)1 (GlcNAc)1 (S)1. G13040 + H2O <=> G09660 + D-Glucuronate (R07818, EC 3.2.1.31). Catalysed by beta-glucuronidase: 127288730.
Step 9: (GlcA)1 (GlcNAc)1 (S)1 => (GlcA)1 (GlcNAc)1. G09660 + H2O <=> G02632 + Sulfate (R07819, EC 3.1.6.14). Catalysed by N-acetylglucosamine-6-sulfatase: 127290382.

[Keratan sulfate degradation (module M00079, partly present)]
Step 1: Keratan sulfate => (Gal)2 (GlcNAc)2 (S)3. Reaction R07805.
Step 2: (Gal)2 (GlcNAc)2 (S)3 => (Gal)2 (GlcNAc)2 (S)2. Reaction R07806.
Step 3: (Gal)2 (GlcNAc)2 (S)2 => (Gal)1 (GlcNAc)2 (S)2. G01977 + H2O <=> G13073 + D-Galactose (R07807, EC 3.2.1.23). Catalysed by beta-galactosidase: 127282986, 127285171.
Step 4: (Gal)1 (GlcNAc)2 (S)2 => (Gal)1 (GlcNAc)2 (S)1. G13073 + H2O <=> G13074 + Sulfate (R07808, EC 3.1.6.14). Catalysed by N-acetylglucosamine-6-sulfatase: 127290382.
Step 5: (Gal)1 (GlcNAc)2 (S)1 => (Gal)1 (GlcNAc)1 (S)1. G13074 + H2O <=> G01391 + N-Acetyl-D-glucosamine (R07809, EC 3.2.1.52). Catalysed by hexosaminidase: 127278905, Hexo1 (127289836).
  Alternative to steps 4-5: (Gal)1 (GlcNAc)2 (S)2 => (Gal)1 (GlcNAc)1 (S)1. G13073 + H2O <=> G01391 + N-Acetyl-D-glucosamine 6-sulfate (R07810, EC 3.2.1.52). Catalysed by hexosaminidase: 127278905, Hexo1.

[Dermatan sulfate degradation (module M00076, partly present)]
Step 1: Dermatan sulfate => (GalNAc)2 (GlcA)1 (LIdoA)1 (S)3. Reaction R07820.
Step 2: (GalNAc)2 (GlcA)1 (LIdoA)1 (S)3 => (GalNAc)2 (GlcA)1 (LIdoA)1 (S)2. G13041 + H2O <=> G13042 + Sulfate (R07821, EC 3.1.6.13). Catalysed by iduronate 2-sulfatase: Ids.
Step 3: (GalNAc)2 (GlcA)1 (LIdoA)1 (S)2 => (GalNAc)2 (GlcA)1 (S)2. Reaction R07822.
Step 4: (GalNAc)2 (GlcA)1 (S)2 => (GalNAc)2 (GlcA)1 (S)1. G12336 + H2O <=> G13043 + Sulfate (R07823, EC 3.1.6.12). Catalysed by arylsulfatase B: 127285088, 127289204.
Step 5: (GalNAc)2 (GlcA)1 (S)1 => DWA-2. G13043 + H2O <=> DWA-2 + N-Acetylgalactosamine (R07824, EC 3.2.1.35). Catalysed by hyaluronoglucosaminidase: 127286105.

[Further reactions]
  (GalNAc)2 (GlcA)1 (S)2 => DWA-2. G12336 + H2O <=> DWA-2 + N-Acetylgalactosamine 4-sulfate (R07825, EC 3.2.1.35). Catalysed by hyaluronoglucosaminidase: 127286105.
  Hyaluronic acid => (GlcA)2 (GlcNAc)2. Hyaluronic acid + H2O <=> Hyaluronic acid + G00526 (R10905, EC 3.2.1.35). Catalysed by hyaluronoglucosaminidase: 127286105.
  (GlcA)2 (GlcNAc)2 => (GlcA)1 (GlcNAc)2. G00526 + H2O <=> G00711 + D-Glucuronate (R10830, EC 3.2.1.31). Catalysed by beta-glucuronidase: 127288730.
